A KEGG organism pathway
Organism: Polaromonas sp. JS666 (Prokaryotes > Bacteria > Betaproteobacteria > Polaromonas)
Derived from the reference map by orthology, which does not show that the pathway is active here.

Reactions
- Propanoyl-CoA <=> Propenoyl-CoA. Electron-transferring flavoprotein + Propanoyl-CoA <=> Reduced electron-transferring flavoprotein + Propenoyl-CoA (R04432, EC 1.3.8.1). Catalysed by butyryl-CoA dehydrogenase: Bpro_4185.
- Propenoyl-CoA <=> 3-Hydroxypropionyl-CoA. 3-Hydroxypropionyl-CoA <=> Propenoyl-CoA + H2O (R03045, EC 4.2.1.17). Catalysed by enoyl-CoA hydratase: Bpro_1122; 3-hydroxyacyl-CoA dehydrogenase / enoyl-CoA hydratase / 3-hydroxybutyryl-CoA epimerase: Bpro_3016.
- 3-Oxopropanoate => Acetyl-CoA. 3-Oxopropanoate + CoA + NAD+ <=> Acetyl-CoA + CO2 + NADH + H+ (R00705, EC 1.2.1.18, 1.2.1.27). Catalysed by malonate-semialdehyde dehydrogenase (acetylating) / methylmalonate-semialdehyde dehydrogenase: Bpro_4547.
- 3-Oxopropanoate => Acetyl-CoA. 3-Oxopropanoate + CoA + NADP+ <=> Acetyl-CoA + CO2 + NADPH + H+ (R00706, EC 1.2.1.18). Catalysed by malonate-semialdehyde dehydrogenase (acetylating) / methylmalonate-semialdehyde dehydrogenase: Bpro_4547.
- 3-Oxopropanoate <=> beta-Alanine. L-Alanine + 3-Oxopropanoate <=> Pyruvate + beta-Alanine (R00907, EC 2.6.1.18). Catalysed by beta-alanine--pyruvate transaminase: Bpro_4286.
- beta-Alanine <=> 3-Oxopropanoate. beta-Alanine + 2-Oxoglutarate <=> 3-Oxopropanoate + L-Glutamate (R00908, EC 2.6.1.19). Catalysed by 4-aminobutyrate aminotransferase / (S)-3-amino-2-methylpropionate transaminase / 5-aminovalerate transaminase: Bpro_2912.
- beta-Alanine => Pantothenate. ATP + (R)-Pantoate + beta-Alanine <=> AMP + Diphosphate + Pantothenate (R02473, EC 6.3.2.1). Catalysed by pantoate--beta-alanine ligase: Bpro_0895.
- L-Aspartate => beta-Alanine. L-Aspartate <=> beta-Alanine + CO2 (R00489, EC 4.1.1.11). Catalysed by aspartate 1-decarboxylase: Bpro_0901, Bpro_1578.
- Malonyl-CoA => Acetyl-CoA. Malonyl-CoA <=> Acetyl-CoA + CO2 (R00233, EC 4.1.1.9). Catalysed by malonyl-CoA decarboxylase: Bpro_2091.
- 5,6-Dihydrouracil <=> 3-Ureidopropionate. 5,6-Dihydrouracil + H2O <=> 3-Ureidopropionate (R02269, EC 3.5.2.2). Catalysed by dihydropyrimidinase: Bpro_0551, Bpro_0686.
- 3-Ureidopropionate <=> beta-Alanine. 3-Ureidopropionate + H2O <=> beta-Alanine + CO2 + Ammonia (R00905, EC 3.5.1.6). Catalysed by beta-ureidopropionase / N-carbamoyl-L-amino-acid hydrolase: Bpro_0379, Bpro_0419, Bpro_1498, Bpro_1423, Bpro_3330.
- 3-Aminopropanal => beta-Alanine. 3-Aminopropanal + NAD+ + H2O <=> beta-Alanine + NADH + H+ (R00904, EC 1.2.1.3). Catalysed by aldehyde dehydrogenase (NAD+): Bpro_5303, Bpro_2290, Bpro_0091, Bpro_0055, Bpro_2450.
- 4-Aminobutyraldehyde => 4-Aminobutanoate. 4-Aminobutyraldehyde + NAD+ + H2O <=> 4-Aminobutanoate + NADH + H+ (R02549, EC 1.2.1.3). Catalysed by aldehyde dehydrogenase (NAD+): Bpro_5303, Bpro_2290, Bpro_0091, Bpro_0055, Bpro_2450.

This pathway is beta-Alanine metabolism - Polaromonas sp. JS666.
KEGG pathway pol00410
Class: Metabolism > Metabolism of other amino acids
